Organism: Rattus norvegicus (translated from human by orthology)
Evidence: text mining, prediction, high-throughput screens or automatic expansion of pathway diagrams; not curated as such by hand

Text-mined or predicted regulation:
A6JJR8 acts on [this gene product] [NetworKIN; PMID 17570479]
Csnk2a2 acts on [this gene product] [NetworKIN; PMID 17570479]
Gsk3b acts on [this gene product] [NetworKIN; PMID 17570479]
A0A8I5ZMQ8 induces transcription of [this gene product] [ExTRI, PAZAR, DoRothEA confidence D; PMID 24725430]
Myc (Myc proto-oncogene protein) induces transcription of [this gene product] [ExTRI, ReMap, DoRothEA confidence D; PMID 24725430]
Transcription factors without a cited paper, each regulates transcription of [this gene product]: A0A8I5ZPH2, A6HTZ6, A6JIQ4, Atf3, Cebpd, Clock, Creb1, Egr1, Ets1, Foxp1, Hbp1, Maf, Mbd1, Mnt, Mxi1, Nfyb, Rara, Rxra, Smad5, Snai2, Sp2, Sp4, Zhx2 [ReMap, DoRothEA confidence D]; A6IHU9, Foxa1, Hnf4a, Tfap2c [PAZAR, DoRothEA confidence D]; Atf4 [JASPAR, ReMap, DoRothEA confidence C]; Cebpb, Pax5, Taf1 [ENCODE-proximal]; Ep300 [ENCODE-distal]

Target: A6JR00
Identifier: A6JR00